Organism: Schizosaccharomyces cryophilus OY26. Proteins placed by automatic annotation (unreviewed entries).

Other members. Genes: SPOG_02741 (S9XK06)

Pathway: L-lysine degradation via saccharopine pathway (amino-acid degradation) in Schizosaccharomyces cryophilus OY26.
